Nitrogen metabolism in Nelumbo nucifera

Class: Energy metabolism. Proteins placed by automatic annotation (unreviewed entries).

Member: glutamate synthase (NADH) (EC 1.4.1.14). Genes: LOC104600364 (A0A1U8A8W9), LOC104604004 (A0A1U8AFZ3), HUJ06_020661 (A0A822XNW4)
  2 L-glutamate + NAD(+) = L-glutamine + 2-oxoglutarate + NADH + H(+) [RHEA:13753]
Other members. Genes: LOC104611350 (A0A1U8BAC8), HUJ06_001010 (A0A822ZE55)
